HepG2 (ecModels, cell_lines): Protein modification
Organism: Homo sapiens
3 reactions and 121 genes.

- arginine => [protein]-L-arginine + H2O in the cytosol. HMR_7621, no gene assigned.
- [protein]-L-tyrosine + ATP => [protein]-tyrosine-phosphate + ADP in the cytosol. HMR_7617 (EC 2.7.10.1, 2.7.10.2, 2.7.12.1, 2.7.12.2), encoded by DYRK4 or FYN or CLK1 or MAP2K3 or TNK2 or ERBB3 or MAP2K4 or TIE1 or FGFR3 or TESK2 or MAP2K7 or FGFR1 or TYRO3 or JAK2 or ABL1 or CSK or DYRK1B or TYK2 or MET or TESK1 or MAP2K6 or FRK or PTK7 or TTK or CLK4 or PDGFRB or PTK2B or MAP2K2 or DYRK2 or MAP2K5 or IGF1R or ERBB2 or EPHA2 or ABL2 or DYRK3 or EGFR or EPHA1 or FER or MERTK or DYRK1A or FGFR4 or JAK1 or RYK or LMTK2 or AXL or SPRYD3 or PBK or MAP2K1 or PTK2 or INSR or PEAK1 or TNK1 or YES1 or CLK2 or CLK3 or SGK223 or FES or EPHB4 or SRC or DDR1 or LYN.
- [protein]-tyrosine-phosphate + H2O => [protein]-L-tyrosine + Pi in the cytosol. HMR_7618 (EC 3.1.3.48), encoded by PTPRU or PTPN3 or PTPN21 or PTPN18 or PTPN23 or CDC14A or DUSP13B or PTPRH or CDC14B or DUSP12 or SSH1 or PTPN4 or MTMR3 or CDKN3 or CDC25B or PTPRS or DUSP3 or PTPMT1 or DUSP16 or PTPN6 or PTP4A1 or EPM2A or DUSP22 or DUSP1 or PTPRB or PTPN12 or STYXL1 or DUSP9 or PTPRA or DUSP5 or DUSP6 or SSH2 or PTPRF or DUSP10 or ACP1 or DUSP11 or PTPRG or PTPRJ or PTPN14 or PTPRK or PTPRN2 or PTPDC1 or EYA3 or CDC25C or DUSP14 or DUSP19 or CDC25A or DUSP7 or DUSP18 or PTPN9 or SSH3 or PTPRM or PTPN2 or PTPN11 or PTP4A2 or PTP4A3 or DUSP8 or DUSP28 or PTPN1 or CHMP4A.

Genes: DYRK4, FYN, CLK1, MAP2K3, TNK2, ERBB3, MAP2K4, TIE1, FGFR3, TESK2, MAP2K7, FGFR1, TYRO3, JAK2, ABL1, CSK, DYRK1B, TYK2, MET, TESK1, MAP2K6, FRK, PTK7, TTK, CLK4, PDGFRB, PTK2B, MAP2K2, DYRK2, MAP2K5, IGF1R, ERBB2, EPHA2, ABL2, DYRK3, EGFR, EPHA1, FER, MERTK, DYRK1A, FGFR4, JAK1, RYK, LMTK2, AXL, SPRYD3, PBK, MAP2K1, PTK2, INSR, PEAK1, TNK1, YES1, CLK2, CLK3, SGK223, FES, EPHB4, SRC, DDR1, LYN, PTPRU, PTPN3, PTPN21, PTPN18, PTPN23, CDC14A, DUSP13B, PTPRH, CDC14B, DUSP12, SSH1, PTPN4, MTMR3, CDKN3, CDC25B, PTPRS, DUSP3, PTPMT1, DUSP16, PTPN6, PTP4A1, EPM2A, DUSP22, DUSP1, PTPRB, PTPN12, STYXL1, DUSP9, PTPRA, DUSP5, DUSP6, SSH2, PTPRF, DUSP10, ACP1, DUSP11, PTPRG, PTPRJ, PTPN14, PTPRK, PTPRN2, PTPDC1, EYA3, CDC25C, DUSP14, DUSP19, CDC25A, DUSP7, DUSP18, PTPN9, SSH3, PTPRM, PTPN2, PTPN11, PTP4A2, PTP4A3, DUSP8, DUSP28, PTPN1, CHMP4A